Carbohydrate-active enzymes of one genome, by CAZy family (locus or protein name [GenBank protein]).
Glycoside Hydrolases (GH) in 13 proteins; GlycosylTransferases (GT) in 21 proteins; Polysaccharide Lyases (PL) in 1 proteins; Carbohydrate Esterases (CE) in 2 proteins; Carbohydrate-Binding Modules (CBM) in 6 proteins

GH1
  FIU14_11385 (LacG) [QDD22149.1]
  FIU14_07455 [QDD21428.1]
GH13
  FIU14_06410 (TreC) [QDD21238.1]
  FIU14_00910 [QDD20208.1]
GH32
  FIU14_12245 [QDD22295.1]
GH73
  FIU14_08920 [QDD21693.1]
  FIU14_13520 [QDD22492.1]
  FIU14_03345 [QDD20671.1]
  FIU14_10785 [QDD22669.1]
  FIU14_04105 [QDD20816.1]
GH170
  FIU14_07820 [QDD22633.1]
GHnc
  FIU14_11920 (SceD) [QDD22238.1]
  FIU14_09350 (IsaA) [QDD21774.1]
GT2
  FIU14_05060 [QDD21000.1]
  FIU14_09380 [QDD21779.1]
  FIU14_05385 [QDD21063.1]
  FIU14_08810 (PgaC) [QDD21672.1]
  FIU14_07495 [QDD21436.1]
GT4
  FIU14_08135 [QDD21552.1]
  FIU14_08900 (GtfA) [QDD21689.1]
  FIU14_07985 [QDD21525.1]
  FIU14_05825 [QDD21145.1]
  FIU14_01170 (BshA) [QDD20259.1]
  FIU14_05830 [QDD21146.1]
  FIU14_07970 [QDD21522.1]
  FIU14_03440 [QDD20690.1]
GT8
  FIU14_08905 (GtfB) [QDD21690.1]
GT26
  FIU14_05405 [QDD21067.1]
GT28
  FIU14_03555 [QDD20707.1]
  FIU14_01375 [QDD20298.1]
GT51
  FIU14_12745 [QDD22386.1]
  FIU14_01210 [QDD20266.1]
GT119
  FIU14_03030 [QDD20609.1]
  FIU14_11995 [QDD22252.1]
PL8
  FIU14_11310 (HysA) [QDD22135.1]
CE4
  FIU14_08800 (IcaB) [QDD21670.1]
CE9
  FIU14_05075 (NagA) [QDD21003.1]
CBM50
  FIU14_02330 [QDD20476.1]
  FIU14_08235 (SpA) [QDD21572.1]
  FIU14_01050 (EbpS) [QDD20236.1]
  FIU14_04775 [QDD20944.1]
CBM50+CBM50
  FIU14_05260 [QDD21038.1]
CBM50+CBM50+CBM50
  FIU14_06465 (AaA) [QDD21248.1]

Together, these records describe Staphylococcus aureus FDAARGOS_773.